Retinol metabolism in Rhadina sibilatrix

Class: Cofactor metabolism. Proteins placed by automatic annotation (unreviewed entries).

Member: NADP-retinol dehydrogenase (EC 1.1.1.300). Genes: Rdh10 (RHASIB_R05041, A0A7L2MMW4)
  all-trans-retinol + NADP(+) = all-trans-retinal + NADPH + H(+) [RHEA:25033]
